One subsystem of EMBL GEMs Kosakonia cowanii 888 76, a genome-scale metabolic model of Kosakonia cowanii 888 76: 8 reactions and 13 genes.
The model file names no subsystems; reactions are grouped by the subsystem or pathway that their identifiers have in BiGG, VMH, KEGG or MetaCyc, so a group may be only a fragment of its pathway.

1. Alanine racemase, EC 5.1.1.1
   L-Alanine ⇌ D-Alanine  (cytosol)
   Genes: WP_054804257.1 or WP_076770001.1

2. D-Amino acid dehydrogenase, EC 1.4.99.1
   D-Alanine + FAD + H2O → FADH2 + Ammonium + Pyruvate  (cytosol)
   Genes: WP_076770002.1

3. L-alanine transaminase, EC 2.6.1.2
   2-Oxoglutarate + L-Alanine ⇌ L-Glutamate + Pyruvate  (cytosol)
   Genes: ODS25_RS18880 [WP_054802756_1] or WP_054803343.1 or WP_054803854.1

4. Aspartate transaminase, EC 2.6.1.1
   2-Oxoglutarate + L-Aspartate ⇌ L-Glutamate + Oxaloacetate  (cytosol)
   Genes: ODS25_RS18880 [WP_054802756_1] or ODS25_RS14160 [WP_054803099_1] or WP_054804117.1 or WP_076769487.1

5. L-asparaginase, EC 3.5.1.38
   L-Asparagine + H2O → L-Aspartate + Ammonium  (cytosol)
   Genes: WP_023481446.1

6. Asparagine synthase (glutamine-hydrolysing), EC 6.3.5.4
   L-Aspartate + ATP + L-Glutamine + H2O → AMP + L-Asparagine + L-Glutamate + H+ + Diphosphate  (cytosol)
   Genes: WP_076769553.1

7. Asparagine synthetase, EC 6.3.1.1
   L-Aspartate + ATP + Ammonium → AMP + L-Asparagine + H+ + Diphosphate  (cytosol)
   Genes: WP_054803522.1

8. L-aspartase, EC 4.3.1.1
   L-Aspartate → Fumarate + Ammonium  (cytosol)
   Genes: aspA [WP_023478344_1]

Genes: WP_054804257.1, WP_076770001.1, ODS25_RS18880, WP_054803343.1, WP_054803854.1, WP_023481446.1, WP_076769553.1, WP_054803522.1, aspA, ODS25_RS14160, WP_054804117.1, WP_076769487.1, WP_076770002.1

Subsystem: Alanine and Aspartate Metabolism